Pathway: Ribosome - Listeria welshimeri
KEGG pathway lwe03010
Organism: Listeria welshimeri (Prokaryotes > Bacteria > Bacilli > Listeria)
Genes are placed on KEGG's reference pathway by orthology. The organism may not use every step.
Class: Genetic Information Processing > Translation

Genes:
- lwe1964: 30S ribosomal protein S1. [K02945]
- rpsB (lwe1675): 30S ribosomal protein S2 [K02967]
- rpsC (lwe2576): ribosomal protein S3 [K02982]
- rpsD (lwe1609): 30S ribosomal protein S4 [K02986]
- rpsE (lwe2565): ribosomal protein S5 [K02988]
- rpsF (lwe0035): 30S ribosomal protein S6 [K02990]
- rpsG (lwe2604): ribosomal protein S7 [K02992]
- rpsH (lwe2568): ribosomal protein S8 [K02994]
- rpsI (lwe2546): ribosomal protein S9 [K02996]
- rpsJ (lwe2583): ribosomal protein S10 [K02946]
- rpsK (lwe2557): ribosomal protein S11 [K02948]
- rpsL (lwe2605): ribosomal protein S12 [K02950]
- rpsM (lwe2558): ribosomal protein S13 [K02952]
- lwe1901: 30S ribosomal protein S14 [K02954]
- rpsN (lwe2569): ribosomal protein S14 [K02954]
- rpsO (lwe1345): 30S ribosomal protein S15 [K02956]
- rpsP (lwe1816): 30S ribosomal protein S16 [K02959]
- rpsQ (lwe2573): ribosomal protein S17 [K02961]
- rpsR (lwe0037): 30S ribosomal protein S18 [K02963]
- rpsS (lwe2578): ribosomal protein S19 [K02965]
- rpsT (lwe1493): 30S ribosomal protein S20 [K02968]
- lwe1484: 30S ribosomal protein S21 [K02970]
- rplA (lwe0212): ribosomal protein L1 [K02863]
- rplB (lwe2579): ribosomal protein L2 [K02886]
- rplC (lwe2582): ribosomal protein L3 [K02906]
- rplD (lwe2581): ribosomal protein L4 [K02926]
- rplE (lwe2570): ribosomal protein L5 [K02931]
- rplF (lwe2567): ribosomal protein L6 [K02933]
- rplL (lwe0214): ribosomal protein L7/L12 [K02935]
- rplI (lwe0044): 50S ribosomal protein L9 [K02939]
- rplJ (lwe0213): ribosomal protein L10 [K02864]
- rplK (lwe0211): 50S ribosomal protein L11 [K02867]
- rplM (lwe2547): ribosomal protein L13 [K02871]
- rplN (lwe2572): ribosomal protein L14 [K02874]
- rplO (lwe2563): ribosomal protein L15 [K02876]
- rplP (lwe2575): ribosomal protein L16 [K02878]
- rplQ (lwe2555): ribosomal protein L17 [K02879]
- rplR (lwe2566): ribosomal protein L18 [K02881]
- rplS (lwe1809): 50S ribosomal protein L19 [K02884]
- rplT (lwe1804): 50S ribosomal protein L20 [K02887]
- rplU (lwe1555): 50S ribosomal protein L21 [K02888]
- rplV (lwe2577): ribosomal protein L22 [K02890]
- rplW (lwe2580): ribosomal protein L23 [K02892]
- rplX (lwe2571): ribosomal protein L24 [K02895]
- ctc (lwe0173): ribosomal 50S general stress protein L25/Ctc [K02897]
- rpmA (lwe1553): 50S ribosomal protein L27 [K02899]
- rpmB (lwe1835): ribosomal protein L28 [K02902]
- rpmC (lwe2574): ribosomal protein L29 [K02904]
- rpmD (lwe2564): ribosomal protein L30 [K02907]
- rpmE (lwe2497): ribosomal protein L31 [K02909]
- rpmF (lwe0457): ribosomal L32p protein [K02911]
- lwe2061: ribosomal protein L32 [K02911]
- rpmG-1 (lwe0207): ribosomal protein L33 [K02913]
- lwe1350: 50S ribosomal protein L33 [K02913]
- rpmH (lwe2779): ribosomal protein L34 [K02914]
- rpmI (lwe1805): 50S ribosomal protein L35 [K02916]
- rpmJ (lwe2559): ribosomal protein L36 [K02919]
- 16S_rRNA (rRNA_0001): 16S ribosomal RNA [K01977]
- 16S_rRNA (rRNA_0018): 16S ribosomal RNA [K01977]
- 16S_rRNA (rRNA_0009): 16S ribosomal RNA [K01977]
- 16S_rRNA (rRNA_0004): 16S ribosomal RNA [K01977]
- 16S_rRNA (rRNA_0012): 16S ribosomal RNA [K01977]
- 16S_rRNA (rRNA_0015): 16S ribosomal RNA [K01977]
- 23S_rRNA (rRNA_0014): 23S ribosomal RNA [K01980]
- 23S_rRNA (rRNA_0017): 23S ribosomal RNA [K01980]
- 23S_rRNA (rRNA_0011): 23S ribosomal RNA [K01980]
- 23S_rRNA (rRNA_0008): 23S ribosomal RNA [K01980]
- 23S_rRNA (rRNA_0005): 23S ribosomal RNA [K01980]
- 23S_rRNA (rRNA_0002): 23S ribosomal RNA [K01980]
- 5S_rRNA (rRNA_0003): 5S ribosomal RNA [K01985]
- 5S_rRNA (rRNA_0006): 5S ribosomal RNA [K01985]
- 5S_rRNA (rRNA_0013): 5S ribosomal RNA [K01985]
- 5S_rRNA (rRNA_0010): 5S ribosomal RNA [K01985]
- 5S_rRNA (rRNA_0007): 5S ribosomal RNA [K01985]
- 5S_rRNA (rRNA_0016): 5S ribosomal RNA [K01985]
